MapMan bin: Multi-process regulation > SnRK1-kinase regulatory system > SnRK1 protein kinase complex
Species: Quercus lobata
Database: MapMan bin assignment (PLAZA 5.0)
Identifier: 27.3.1
Parent bin: Multi-process regulation > SnRK1-kinase regulatory system
Child terms with annotated genes: Multi-process regulation > SnRK1-kinase regulatory system > SnRK1 protein kinase complex > catalytic subunit alpha (2); Multi-process regulation > SnRK1-kinase regulatory system > SnRK1 protein kinase complex > regulatory subunit beta (5); Multi-process regulation > SnRK1-kinase regulatory system > SnRK1 protein kinase complex > regulatory subunit gamma (4); Multi-process regulation > SnRK1-kinase regulatory system > SnRK1 protein kinase complex > regulatory subunit betagamma (3)

Multi-process regulation > SnRK1-kinase regulatory system > SnRK1 protein kinase complex > catalytic subunit alpha (2):
- LOC115966890 (SNF1-related protein kinase catalytic subunit alpha KIN10-like)
- LOC115976923 (SNF1-related protein kinase catalytic subunit alpha KIN10)

Multi-process regulation > SnRK1-kinase regulatory system > SnRK1 protein kinase complex > regulatory subunit beta (5):
LOC115982864, LOC115992914, QL01p007443, QL04p068501, QL09p001089

Multi-process regulation > SnRK1-kinase regulatory system > SnRK1 protein kinase complex > regulatory subunit gamma (4):
- KING1 (SNF1-related protein kinase regulatory subunit gamma 1)
- LOC115967967 (SNF1-related protein kinase regulatory subunit gamma-1-like)
- QL10p003695
- LOC115982889 (Cystathionine beta-synthase (CBS) protein)

Multi-process regulation > SnRK1-kinase regulatory system > SnRK1 protein kinase complex > regulatory subunit betagamma (3):
QL03p007686 LOC115994623 QL03p007418
